Biotin metabolism in [Ruminococcus] faecis (metagenomic species pangenome msp_0152)
Subsystem of Gut microbiome atlas model msp_0152, a genome-scale metabolic model of [Ruminococcus] faecis (metagenomic species pangenome msp_0152). It holds 5 reactions.
The model file names no subsystems; reactions are grouped by the subsystem or pathway that their identifiers have in BiGG, VMH, KEGG or MetaCyc, so a group may be only a fragment of its pathway.

1. Biotin:CoA ligase (AMP-forming) (rxn00792), EC 6.2.1.11, 6.3.4.9, 6.3.4.10, 6.3.4.11, 6.3.4.15
   PPi + Biotinyl-5-AMP → ATP + H+ + BIOT  (cytosol)

2. 7,8-Diaminononanoate:carbon-dioxide cyclo-ligase (rxn02277), EC 6.3.3.3
   ATP + CO2 + 7-8-Diaminononanoate → ADP + Phosphate + 3 H+ + Dethiobiotin  (cytosol)

3. 6-Carboxyhexanoyl-CoA:L-alanine C-carboxyhexanoyltransferase (rxn02297), EC 2.3.1.47
   L-Alanine + H+ + Pimeloyl-CoA → CoA + CO2 + 8-Amino-7-oxononanoate  (cytosol)

4. S-Adenosyl-L-methionine:8-amino-7-oxononanoate aminotransferase (rxn02312), EC 2.6.1.62
   7-8-Diaminononanoate + S-Adenosyl-4-methylthio-2-oxobutanoate → S-Adenosyl-L-methionine + 8-Amino-7-oxononanoate  (cytosol)

5. Biotinyl-5'-AMP:apo-[carboxylase] ligase (AMP-forming) (rxn06864), EC 6.3.4.9, 6.3.4.10, 6.3.4.11, 6.3.4.15
   Biotinyl-5-AMP + Apo-[carboxylase] → AMP + Holo-[carboxylase]  (cytosol)